# Taurine and hypotaurine metabolism - Herbaspirillum frisingense
KEGG pathway hfr00430
Organism: Herbaspirillum frisingense (Prokaryotes > Bacteria > Betaproteobacteria > Herbaspirillum)
Derived from the reference map by orthology, which does not show that the pathway is active here.
Class: Metabolism > Metabolism of other amino acids

[Phosphate acetyltransferase-acetate kinase pathway, acetyl-CoA => acetate (module M00579, complete in this genome)]
1. Acetyl-CoA <=> Acetyl phosphate. Acetyl-CoA + Orthophosphate <=> CoA + Acetyl phosphate (R00230, EC 2.3.1.8). Catalysed by phosphate acetyltransferase: G5S34_01170, G5S34_12785.
2. Acetyl phosphate <=> Acetate. ATP + Acetate <=> ADP + Acetyl phosphate (R00315, EC 2.7.2.1). Catalysed by acetate kinase: G5S34_01175.

[Further reactions]
- Taurine => Sulfoacetaldehyde. Taurine + H2O + 2 Ferricytochrome c <=> Sulfoacetaldehyde + Ammonia + 2 Ferrocytochrome c + 2 H+ (R01685, EC 1.4.2.-). Catalysed by taurine dehydrogenase small subunit: G5S34_15140; taurine dehydrogenase large subunit: G5S34_15135.
- Taurine => 5-L-Glutamyl-taurine. (5-L-Glutamyl)-peptide + Taurine <=> Peptide + 5-L-Glutamyl-taurine (R01687, EC 2.3.2.2). Catalysed by gamma-glutamyltranspeptidase / glutathione hydrolase: ggt (G5S34_05450), G5S34_10180.

[Modules complete in this genome]
- Phosphate acetyltransferase-acetate kinase pathway, acetyl-CoA => acetate (M00579)
